EMBL GEMs Fibrella aestuarina BUZ 2, a genome-scale metabolic model of Fibrella aestuarina BUZ 2: subsystems with one or two reactions
The model file names no subsystems; reactions are grouped by the subsystem or pathway that their identifiers have in BiGG, VMH, KEGG or MetaCyc, so a group may be only a fragment of its pathway.

1 2 Propanediol Catabolism
- (R)-Propane-1,2-diol => H2O + Propanal in the cytosol. R Propane 1 2 diol dehydratase, no gene assigned.
- H+ + Nicotinamide adenine dinucleotide - reduced + Propanal <=> Nicotinamide adenine dinucleotide + 1-Propanol in the cytosol. Alcohol dehydrogenase Propanal (EC 1.1.1.202), no gene assigned.

Ubiquinone and other terpenoid-quinone biosynthesis
- 2-Oxoglutarate + H+ + Isochorismate => 2-Succinyl-6-hydroxy-2,4-cyclohexadiene-1-carboxylate + CO2 + Pyruvate in the cytosol. 2 succinyl 6 hydroxy 2 4 cyclohexadiene 1 carboxylate synthase (EC 2.2.1.9, 2.5.1.64, 4.1.1.71), encoded by WP_015332231.1.

Aromatic Acid Breakdown
- H+ [periplasm] + 3 Hydroxyphenylacetic acid [periplasm] => H+ [cytosol] + 3 Hydroxyphenylacetic acid [cytosol]. HPA permease, encoded by WP_015332703.1.
- H+ + Nicotinamide adenine dinucleotide - reduced + O2 + 3 Hydroxyphenylacetic acid => H2O + Nicotinamide adenine dinucleotide + 3-4-Dihydroxyphenylacetate in the cytosol. HPA monooxygenase (EC 1.14.14.9), no gene assigned.

Urea cycle and metabolism of amino groups
- 4-Aminobutanal + H2O + Nicotinamide adenine dinucleotide phosphate => 4-Aminobutanoate + 2 H+ + Nicotinamide adenine dinucleotide phosphate - reduced in the cytosol. 4-Aminobutyraldehyde:NAD+ oxidoreductase (EC 1.2.1.3), encoded by WP_015332225.1.

Carbohydrate Metabolism
- (S)-2-Acetolactate + H+ => CO2 + R Acetoin in the cytosol. Acetolactate decarboxylase (EC 4.1.1.5), no gene assigned.

Fatty Acid Degradation
- Crotonoyl-CoA + H+ + Nicotinamide adenine dinucleotide - reduced => Butanoyl-CoA + Nicotinamide adenine dinucleotide in the cytosol. Acyl-CoA dehydrogenase (butanoyl-CoA) (EC 1.3.99.2), encoded by WP_015329613.1 or WP_015330890.1 or WP_015334292.1.
- H+ + Trans-Hex-2-enoyl-CoA + Nicotinamide adenine dinucleotide - reduced => Hexanoyl-CoA (n-C6:0CoA) + Nicotinamide adenine dinucleotide in the cytosol. Acyl-CoA dehydrogenase (hexanoyl-CoA) (EC 1.3.1.44), encoded by WP_015329613.1 or WP_015330890.1.

Propanoate metabolism
- ATP + Coenzyme A + Propionate (n-C3:0) => AMP + Propanoyl-CoA + Diphosphate in the cytosol. Acetyl-CoA synthase (propionate) (EC 6.2.1.17), encoded by WP_015331595.1 or WP_015331905.1 or WP_015331906.1.
- ATP + Bicarbonate + Propanoyl-CoA => ADP + H+ + (S)-Methylmalonyl-CoA + Phosphate in the cytosol. Propionyl-CoA carboxylase (EC 6.4.1.3), encoded by WP_015331654.1 or (WP_015330898.1 and WP_015331654.1).

Nucleotides and nucleic acids
- ATP + Deoxycytidine => ADP + DCMP + H+ in the cytosol. Deoxycytidine kinase (EC 2.7.1.145, 2.7.1.213, 2.7.1.74), encoded by WP_015332423.1.
- ATP + N2-Formyl-N1-(5-phospho-D-ribosyl)glycinamide + L-Glutamine + H2O => ADP + 2-(Formamido)-N1-(5-phospho-D-ribosyl)acetamidine + L-Glutamate + 2 H+ + Phosphate in the cytosol. Phosphoribosylformylglycinamidine synthase (EC 6.3.5.3), encoded by WP_015329465.1 and WP_015332847.1 and WP_015333002.1.

Nucleotides
- DAMP + DATP <=> 2 DADP in the cytosol. Adenylate kinase (d form), encoded by WP_015329892.1.
- ATP + H+ + Sulfate => Adenosine 5'-phosphosulfate + Diphosphate in the cytosol. Sulfate adenylyltransferase (EC 2.7.7.4), encoded by WP_015333240.1 and WP_015333243.1.

Transport of unknown mechanism
- Acetamide [extracellular space] <=> Acetamide [cytosol]. Acetamide transport, extracellular, no gene assigned.

IMP Biosynthesis
- 5-amino-1-(5-phospho-D-ribosyl)imidazole + CO2 <=> 5-amino-1-(5-phospho-D-ribosyl)imidazole-4-carboxylate + H+ in the cytosol. Phosphoribosylaminoimidazole carboxylase (EC 4.1.1.21), encoded by WP_015334151.1 and WP_041257828.1.

Glycerolipid metabolism
- D-Glyceraldehyde + H+ + Nicotinamide adenine dinucleotide phosphate - reduced => Glycerol + Nicotinamide adenine dinucleotide phosphate in the cytosol. Alcohol dehydrogenase  glycerol  NADP (EC 1.1.1.72), encoded by WP_041258309.1.
- D-Glyceraldehyde + H2O + Nicotinamide adenine dinucleotide => (R)-Glycerate + 2 H+ + Nicotinamide adenine dinucleotide - reduced in the cytosol. D-Glyceraldehyde dehydrogenase (EC 1.2.1.3), encoded by WP_015332225.1 or WP_015332935.1.

Redox Metabolism
- Hydrogen peroxide + Methanol => Formaldehyde + 2 H2O in the cytosol. Peroxidase (multiple substrates) (EC 1.11.1.7), encoded by WP_015330785.1.
- Formaldehyde + H2O + Nicotinamide adenine dinucleotide => Formate + 2 H+ + Nicotinamide adenine dinucleotide - reduced in the cytosol. Aldehyde dehydrogenase  formaldehyde  NAD (EC 1.2.1.46), encoded by WP_015332935.1 or WP_015334129.1 or WP_015334301.1.

Starch metabolism
- 199 H2O + Amylose (n=300 repeat units, alpha-1,4-glc) => 100 D-Glucose + 100 Maltose in the extracellular space. Amylose hydrolysis by alpha-1,4-amylase, encoded by WP_015331868.1.

Phenylalanine, tyrosine and tryptophan biosynthesis
- Chorismate + Ammonium => Anthranilate + H+ + H2O + Pyruvate in the cytosol. Anthranilate synthase 2 (EC 4.1.3.27), encoded by WP_015329595.1 and WP_015329596.1.

Alternate Carbon and Nitrogen source, Amines and Polyamines Metabolism
- Betaine aldehyde + H2O + Nicotinamide adenine dinucleotide phosphate => Glycine betaine + 2 H+ + Nicotinamide adenine dinucleotide phosphate - reduced in the cytosol. Betaine-aldehyde dehydrogenase (EC 1.2.1.8), no gene assigned.
- H2O + Choline sulfate => Choline + H+ + Sulfate in the cytosol. CHOLINE-SULFATASE-RXN (EC 3.1.6.6), encoded by WP_015333759.1.

Butanoate metabolism
- Nicotinamide adenine dinucleotide + R R 2 3 Butanediol <=> H+ + Nicotinamide adenine dinucleotide - reduced + R Acetoin in the cytosol. R R  butanediol dehydrogenase (EC 1.1.1.4), encoded by WP_015331528.1.
- CO2 + H2O <=> H+ + Bicarbonate in the cytosol. HCO3 equilibration reaction (EC 4.2.1.1), encoded by WP_015331912.1 or WP_015332110.1 (can also be spontaneous).

Transport, ABC system
- ATP [cytosol] + H2O [cytosol] + Choline sulfate [periplasm] => ADP [cytosol] + H+ [cytosol] + Phosphate [cytosol] + Choline sulfate [cytosol]. Choline sulfate ABC transporter, no gene assigned.

Purine metabolism
- ATP + Deoxyadenosine => ADP + DAMP + H+ in the cytosol. Deoxyadenosine kinase (EC 2.7.1.76), encoded by WP_015332423.1.
- Guanosine + H2O => Guanine + D-Ribose in the cytosol. Gnnuc (EC 3.2.2.8), no gene assigned.

Folate biosynthesis
- Dihydroneopterin => Glycolaldehyde + 2 Amino 4 hydroxy 6 hydroxymethyl 7 8 dihydropteridine in the cytosol. Dihydroneopterin aldolase, encoded by WP_015329836.1 or WP_015333191.1.
- 4-Aminobenzoate + 2 Amino 4 hydroxy 6 hydroxymethyl 7 8 dihydropteridine => Dihydropteroate + H2O in the cytosol. Dihydropteroate synthase, encoded by WP_015332724.1.

UTP/CTP de novo Synthesis
- (S)-Dihydroorotate + Menaquinone 6 <=> Orotate + Menaquinol 6 in the cytosol. DHORD3 (EC 1.3.3.1), encoded by WP_015330327.1.

Tetrahydrobiopterin
- H+ + Nicotinamide adenine dinucleotide - reduced + 6,7-Dihydrobiopterin => Nicotinamide adenine dinucleotide + Tetrahydrobiopterin in the cytosol. 6,7-dihydropteridine reductase (EC 1.5.1.34), encoded by WP_015333913.1.

Terpenoid backbone biosynthesis
- H+ + 1-hydroxy-2-methyl-2-(E)-butenyl 4-diphosphate + Nicotinamide adenine dinucleotide phosphate - reduced => Dimethylallyl diphosphate + H2O + Nicotinamide adenine dinucleotide phosphate in the cytosol. 1-hydroxy-2-methyl-2-(E)-butenyl 4-diphosphate reductase (dmpp) (EC 1.17.1.2), encoded by WP_015329410.1.
- H+ + 1-hydroxy-2-methyl-2-(E)-butenyl 4-diphosphate + Nicotinamide adenine dinucleotide phosphate - reduced => H2O + Isopentenyl diphosphate + Nicotinamide adenine dinucleotide phosphate in the cytosol. 1-hydroxy-2-methyl-2-(E)-butenyl 4-diphosphate reductase (ipdp) (EC 1.17.1.2), encoded by WP_015329410.1.

Polyprenyl Metabolism
- Farnesyl diphosphate + 7 Isopentenyl diphosphate => 7 Diphosphate + All trans Decaprenyl diphosphate in the cytosol. Decaprenyl synthase (EC 2.5.1.91), encoded by WP_015333694.1.
- Isopentenyl diphosphate + All trans Decaprenyl diphosphate => Diphosphate + Undecaprenyl diphosphate in the cytosol. Undecaprenyl-diphosphate synthase, encoded by WP_015333694.1.

Fatty acid activation
- ATP + Coenzyme A + Hexadecanoate (n-C16:0) => AMP + Palmitoyl-CoA (n-C16:0CoA) + Diphosphate in the cytosol. Fatty acid  CoA ligase  hexadecanoate (EC 6.2.1.3), encoded by WP_015333536.1.

Fatty Acid Metabolism
- 3 H+ + Malonyl-CoA + 2 Nicotinamide adenine dinucleotide phosphate - reduced + Octadecanoate (n-C18:0) => CO2 + Coenzyme A + H2O + 2 Nicotinamide adenine dinucleotide phosphate + Arachidic acid in the cytosol. FAS200, no gene assigned.
- H2O + Phosphatidyl 1D myo inositol => 1,2-Diacyl-sn-glycerol (dihexadecanoyl, n-C16:0) + H+ + 1D-myo-Inositol 1-phosphate in the cytosol. PLCD, encoded by WP_015333771.1.

Methane metabolism
- Formate + Nicotinamide adenine dinucleotide => CO2 + Nicotinamide adenine dinucleotide - reduced in the cytosol. Formate dehydrogenase (EC 1.2.1.2), encoded by WP_015332714.1 and WP_015332715.1.

Glycolysis
- Flavin adenine dinucleotide oxidized [cytosol] + D-Gluconate [periplasm] <=> Flavin adenine dinucleotide reduced [cytosol] + 2-Dehydro-D-gluconate [periplasm]. GADktpp (EC 1.1.99.3), encoded by WP_015329229.1 and WP_015333998.1.

Glycine, serine and threonine metabolism
- Glycine + H+ + Lipoylprotein => CO2 + S Aminomethyldihydrolipoylprotein in the cytosol. Glycine-cleavage complex (EC 1.4.4.2), no gene assigned.

One carbon pool by folate
- 5,6,7,8-Tetrahydrofolate + S Aminomethyldihydrolipoylprotein => 5,10-Methylenetetrahydrofolate + Ammonium + Dihydrolipolprotein in the cytosol. Glycine cleavage complex (EC 2.1.2.10), encoded by WP_015329142.1 or (WP_015329142.1 and WP_015333671.1).

Glucan Metabolism
- 3 H2O + Beta-1,3/1,4-glucan (Barley, n=4, Glc beta1->3,4 Glc) => 4 D-Glucose in the cytosol. Glucan hydrolysis by beta-1,4- and beta-1,3 glucosidase, encoded by WP_015329222.1 or WP_015332556.1.
- 5 H2O + Beta-1,3/1,4-glucan (Barley, n=6, Glc beta1->3,4 Glc) => 6 D-Glucose in the cytosol. Glucan hydrolysis by beta-1,4- and beta-1,3 glucosidase, encoded by WP_015329222.1 or WP_015332556.1.

Glyoxylate Metabolism
- ATP + (R)-Glycerate => 3-Phospho-D-glycerate + ADP + H+ in the cytosol. Glycerate kinase (EC 2.7.1.31), encoded by WP_015332442.1.

Glycogen Metabolism
- 1124 H2O + Glycogen (n=1500 repeat units) (glc alpha 1,4/6 glc) => 750 D-Glucose + 375 Maltose in the extracellular space. Glycogen hydrolysis by samylases, encoded by WP_015331868.1.

Glutathione metabolism
- 2 Reduced glutathione + Hydrogen peroxide => Oxidized glutathione + 2 H2O in the cytosol. Glutathione peridoxase (EC 1.11.1.9), encoded by WP_015332679.1.
- ATP + 2 H2O + 5-Oxoproline => ADP + L-Glutamate + H+ + Phosphate in the cytosol. 5-Oxoproline amidohydrolase (ATP-hydrolysing) (ir) (EC 3.5.2.9), encoded by WP_015334539.1.

Citrate cycle (TCA cycle)
- Isocitrate + Nicotinamide adenine dinucleotide <=> 2-Oxoglutarate + CO2 + Nicotinamide adenine dinucleotide - reduced in the cytosol. Isocitrate dehydrogenase (NAD) (EC 1.1.1.41), encoded by WP_015330896.1.

ICIT transport
- H+ [extracellular space] + Isocitrate [extracellular space] <=> H+ [cytosol] + Isocitrate [cytosol]. Isocitrate transport inout via proton symport, encoded by WP_015331969.1.

Fatty acid elongation
- Acetyl-CoA + 20 H+ + 7 Malonyl-CoA + 14 Nicotinamide adenine dinucleotide phosphate - reduced => 7 CO2 + 8 Coenzyme A + 6 H2O + Hexadecanoate (n-C16:0) + 14 Nicotinamide adenine dinucleotide phosphate in the cytosol. B-ketoacyl synthetase (palmitate, n-C16:0) (EC 2.3.1.85), encoded by WP_015330059.1 and WP_015334029.1.

Laminarine Metabolism
- 14 H2O + Laminarin (n=30 repeat units, beta -1,3 glc) => 15 Laminaribiose in the extracellular space. Laminarinase (extracellular), encoded by WP_015332556.1.

Photosynthesis
- H+ + Nicotinamide adenine dinucleotide phosphate - reduced + 0.5 O2 => H2O + Nicotinamide adenine dinucleotide phosphate in the cytosol. Mehler reaction (EC 1.6.3.2), encoded by WP_015329674.1.

Other
- H+ + Ammonia <=> Ammonium in the cytosol. Ammomnium proton dissociation, spontaneous (no gene).

Biomass and maintenance functions
- ATP + H2O => ADP + H+ + Phosphate in the cytosol. Nucleoside-triphosphatase (ATP) (EC 3.6.4.9), encoded by WP_015333354.1 or WP_015334235.1 or WP_085950701.1.
- ATP + H2O => ADP + H+ + Phosphate in the cytosol. ATP maintenance requirement (EC 3.6.1.15, 3.6.1.3, 3.6.1.5), spontaneous (no gene).

Nitrite metabolism
- Nitrate + Reduced thioredoxin => H2O + Nitrite + Oxidized thioredoxin in the cytosol. NTRARz, encoded by WP_015330379.1.

Gluconeogenesis
- H+ + Pyruvate + Lipoamide => CO2 + S-Acetyldihydrolipoamide in the cytosol. Pyruvate dehydrogenase (lipoamide) (EC 1.2.4.1), encoded by WP_015330147.1 or WP_041258450.1.
- Coenzyme A + S-Acetyldihydrolipoamide <=> Acetyl-CoA + Dihydrolipoamide in the cytosol. Pyruvate dehydrogenase (dihydrolipoamide) reversible (EC 2.3.1.12), no gene assigned.

Homogentisate Pathway
- O2 + L-Phenylalanine + Tetrahydrobiopterin => H2O + L-Tyrosine + 6,7-Dihydrobiopterin in the cytosol. L-Phenylalanine,tetrahydrobiopterin:oxygen oxidoreductase (4-hydroxylating) Phenylalanine, tyrosine and tryptophan biosynthesis EC:1.14.16.1, encoded by WP_015330219.1.

Respiration
- ATP + Diphosphate => ADP + Inorganic triphosphate in the cytosol. Polyphosphate kinase, encoded by WP_015331662.1 or WP_015334577.1.
- ATP + Phosphate => ADP + Diphosphate in the cytosol. Polyphosphate kinase, encoded by WP_015334577.1.

Vitamin B6 metabolism
- O2 + Pyridoxine => Hydrogen peroxide + Pyridoxal in the cytosol. Pyridoxine oxidase (EC 1.4.3.5), encoded by WP_015331952.1.

Pyridoxine Metabolism
- 2 Hydrogen peroxide + Pyridoxamine => 2 H2O + Ammonium + 0.5 O2 + Pyridoxal in the cytosol. Pyridoxal oxidase (EC 1.4.3.5), encoded by WP_015331952.1.

Alternate Carbon source
- H2O + Raffinose => D-Fructose + Melibiose in the periplasm. Raffinose hydrolase (EC 3.2.1.26), no gene assigned.

Pentose and glucuronate interconversions
- H+ [extracellular space] + Ribitol [extracellular space] => H+ [cytosol] + Ribitol [cytosol]. Ribitol transport in via proton symporter, no gene assigned.
- Nicotinamide adenine dinucleotide + Ribitol <=> H+ + Nicotinamide adenine dinucleotide - reduced + D-Ribulose in the cytosol. Ribitol dehydrogenase (EC 1.1.1.56), encoded by WP_015332802.1.

Fructose and mannose metabolism
- H+ [extracellular space] + L-Rhamnose [extracellular space] => H+ [cytosol] + L-Rhamnose [cytosol]. L-rhamnose transport via proton symport, encoded by WP_015332601.1.
- Nicotinamide adenine dinucleotide + D-Sorbitol => D-Fructose + H+ + Nicotinamide adenine dinucleotide - reduced in the cytosol. D sorbitol dehydrogenase  D fructose producing (EC 1.1.1.15), encoded by WP_015331528.1 or WP_015334171.1.

Secondary transporters
- H+ [extracellular space] + D-Sorbitol [extracellular space] => H+ [cytosol] + D-Sorbitol [cytosol]. D sorbitol transport in via proton symport, no gene assigned.

Glycogen and sucrose metabolism
- D-Fructose 6-phosphate + UDPglucose => H+ + Sucrose 6-phosphate + UDP in the cytosol. Sucrose phosphate synthase (EC 2.4.1.14), encoded by WP_015329912.1.

Cofactor and Prosthetic Group Metabolism
- Hydrogen peroxide + Reduced thioredoxin => 2 H2O + Oxidized thioredoxin in the cytosol. Hydrogen peroxide reductase (thioredoxin) (EC 1.11.1.16), encoded by (WP_015329584.1 and WP_015330379.1) or (WP_015330379.1 and WP_015330548.1) or (WP_015332056.1 and WP_015334112.1) or (WP_015333373.1 and WP_015334112.1) or (WP_015334112.1 and WP_041258065.1).

Tryptophan metabolism
- 2-Oxoglutarate + L-Tryptophan <=> L-Glutamate + Indolepyruvate in the cytosol. Tryptophan transaminase (EC 2.6.1.27), encoded by WP_015333967.1.

UREA CYCLE
- 2 H+ + H2O + Urea => CO2 + 2 Ammonium in the cytosol. Urease (EC 3.5.1.5), no gene assigned.